LPS lipid A biosynthesis in Streptococcus peroris ATCC 700780

Class: Bacterial outer membrane biogenesis. Proteins placed by automatic annotation (unreviewed entries).

Member: glucosamine-1-phosphate N-acetyltransferase (EC 2.3.1.157); UDP-N-acetylglucosamine diphosphorylase (EC 2.7.7.23). Genes: glmU (HMPREF9180_0825, E8KBH0)
  alpha-D-glucosamine 1-phosphate + acetyl-CoA = N-acetyl-alpha-D-glucosamine 1-phosphate + CoA + H(+) [RHEA:13725]
  N-acetyl-alpha-D-glucosamine 1-phosphate + UTP + H(+) = UDP-N-acetyl-alpha-D-glucosamine + diphosphate [RHEA:13509]
